L-lysine biosynthesis via DAP pathway in Paenirhodobacter ferrireducens

Class: Amino-acid biosynthesis. Proteins placed by automatic annotation (unreviewed entries).

Sub-pathway: (S)-tetrahydrodipicolinate from L-aspartate
Step 1 of 4: aspartate kinase (EC 2.7.2.4). Genes: EOW65_08205 (A0A443LLD2)
  L-aspartate + ATP = 4-phospho-L-aspartate + ADP [RHEA:23776]
Step 2 of 4: aspartate-semialdehyde dehydrogenase (EC 1.2.1.11). Genes: asd (EOW65_14150, A0A443LAQ1)
  L-aspartate 4-semialdehyde + phosphate + NADP(+) = 4-phospho-L-aspartate + NADPH + H(+) [RHEA:24284]
Step 3 of 4: 4-hydroxy-tetrahydrodipicolinate synthase (EC 4.3.3.7). Genes: dapA (EOW65_04345, A0A443LQF9)
  L-aspartate 4-semialdehyde + pyruvate = (2S,4S)-4-hydroxy-2,3,4,5-tetrahydrodipicolinate + H2O + H(+) [RHEA:34171]
Step 4 of 4: 4-hydroxy-tetrahydrodipicolinate reductase (EC 1.17.1.8). Genes: dapB (EOW65_13135, A0A443LBU0)
  (S)-2,3,4,5-tetrahydrodipicolinate + NAD(+) + H2O = (2S,4S)-4-hydroxy-2,3,4,5-tetrahydrodipicolinate + NADH + H(+) [RHEA:35323]
  (S)-2,3,4,5-tetrahydrodipicolinate + NADP(+) + H2O = (2S,4S)-4-hydroxy-2,3,4,5-tetrahydrodipicolinate + NADPH + H(+) [RHEA:35331]

Sub-pathway: LL-2,6-diaminopimelate from (S)-tetrahydrodipicolinate (succinylase route)
Step 1 of 3: 2,3,4,5-tetrahydropyridine-2,6-dicarboxylate N-succinyltransferase (EC 2.3.1.117). Genes: dapD (EOW65_13305, A0A443LBZ8)
  (S)-2,3,4,5-tetrahydrodipicolinate + succinyl-CoA + H2O = (S)-2-succinylamino-6-oxoheptanedioate + CoA [RHEA:17325]
Step 3 of 3: succinyl-diaminopimelate desuccinylase (EC 3.5.1.18). Genes: dapE (EOW65_16555, A0A443L8B9), EOW65_04870 (A0A443LNZ5)
  N-succinyl-(2S,6S)-2,6-diaminopimelate + H2O = (2S,6S)-2,6-diaminopimelate + succinate [RHEA:22608]

Sub-pathway: DL-2,6-diaminopimelate from LL-2,6-diaminopimelate
Step 1 of 1: diaminopimelate epimerase (EC 5.1.1.7). Genes: dapF (EOW65_18435, A0A443L626)
  (2S,6S)-2,6-diaminopimelate = meso-2,6-diaminopimelate [RHEA:15393]

Sub-pathway: L-lysine from DL-2,6-diaminopimelate
Step 1 of 1: diaminopimelate decarboxylase (EC 4.1.1.20). Genes: lysA (EOW65_10165, A0A443LH03), lysA (EOW65_05455, A0A443LPB6)
  meso-2,6-diaminopimelate + H(+) = L-lysine + CO2 [RHEA:15101]
